Monobactam biosynthesis - Nisaea acidiphila
KEGG pathway naci00261
Organism: Nisaea acidiphila (Prokaryotes > Bacteria > Alphaproteobacteria > Nisaea)
Genes are placed on KEGG's reference pathway by orthology. The organism may not use every step.
Class: Metabolism > Biosynthesis of other secondary metabolites

Monobactams are beta-lactam antibiotics containing a monocyclic beta-lactam nucleus, which is structurally different from penicillin and cephalosporin core structures with another fused ring. This diagram shows biosynthesis of nocardicin A, a naturally occurring monobactam, via the pentapeptide formed by condensation of L-4-hydroxyphenylglycine (L-pHPG), L-arginine and L-serine. Other naturally occurring monobactams are also shown but the biosynthetic pathway is not yet fully characterized. Sulfazecin and other 3-aminomonobactamic acid derivatives are derived from serine or threonine, and tabtoxinine-beta-lactam is a phytotoxin. Aztreonam, a synthetic monobactam originally isolated as SQ 26,180 from Chromobacterium violaceum, is the first clinically used monobactam.

Reactions
  L-4-Hydroxyphenylglycine + L-Arginine + L-Serine => Nocardicin G. 5 ATP + 3 L-4-Hydroxyphenylglycine + L-Arginine + L-Serine + H2O <=> 5 AMP + 5 Diphosphate + Nocardicin G + L-4-Hydroxyphenylglycyl-L-arginine (R10880). Catalysed by MbtH protein: NUH88_13720.
  L-Aspartate => 4-Phospho-L-aspartate. ATP + L-Aspartate <=> ADP + 4-Phospho-L-aspartate (R00480, EC 2.7.2.4). Catalysed by aspartate kinase: NUH88_06915, NUH88_15700.
  Sulfate => Adenylyl sulfate. ATP + Sulfate <=> Diphosphate + Adenylyl sulfate (R00529, EC 2.7.7.4). Catalysed by bifunctional enzyme CysN/CysC: cysC (NUH88_20530); sulfate adenylyltransferase subunit 2: NUH88_20535.
  Pyruvate + L-Aspartate 4-semialdehyde => (2S,4S)-4-Hydroxy-2,3,4,5-tetrahydrodipicolinate. L-Aspartate 4-semialdehyde + Pyruvate <=> (2S,4S)-4-Hydroxy-2,3,4,5-tetrahydrodipicolinate + H2O (R10147, EC 4.3.3.7). Catalysed by 4-hydroxy-tetrahydrodipicolinate synthase: dapA (NUH88_01755), NUH88_10270.
  (2S,4S)-4-Hydroxy-2,3,4,5-tetrahydrodipicolinate => 2,3,4,5-Tetrahydrodipicolinate. 2,3,4,5-Tetrahydrodipicolinate + NAD+ + H2O <=> (2S,4S)-4-Hydroxy-2,3,4,5-tetrahydrodipicolinate + NADH + H+ (R04198, EC 1.17.1.8). Catalysed by 4-hydroxy-tetrahydrodipicolinate reductase: dapB (NUH88_10725).
  (2S,4S)-4-Hydroxy-2,3,4,5-tetrahydrodipicolinate => 2,3,4,5-Tetrahydrodipicolinate. 2,3,4,5-Tetrahydrodipicolinate + NADP+ + H2O <=> (2S,4S)-4-Hydroxy-2,3,4,5-tetrahydrodipicolinate + NADPH + H+ (R04199, EC 1.17.1.8). Catalysed by 4-hydroxy-tetrahydrodipicolinate reductase: dapB.

Other genes on the map
  NUH88_11465: aspartate-semialdehyde dehydrogenase [K00133; EC 1.2.1.11]
